A KEGG organism pathway
Organism: Halobacillus amylolyticus (Prokaryotes > Bacteria > Bacilli > Halobacillus)
Projected from a reference pathway through KEGG orthologs, so not all of it need apply to this organism.

Reactions
- Succinate semialdehyde => Succinate. Succinate semialdehyde + NAD+ + H2O <=> Succinate + NADH + H+ (R00713, EC 1.2.1.16). Catalysed by succinate-semialdehyde dehydrogenase / glutarate-semialdehyde dehydrogenase: MUO15_20980.
- Succinate semialdehyde => Succinate. Succinate semialdehyde + NADP+ + H2O <=> Succinate + NADPH + H+ (R00714, EC 1.2.1.16, 1.2.1.79). Catalysed by succinate-semialdehyde dehydrogenase / glutarate-semialdehyde dehydrogenase: MUO15_20980.
- L-Glutamate <=> Ammonia + 2-Oxoglutarate. L-Glutamate + NAD+ + H2O <=> 2-Oxoglutarate + Ammonia + NADH + H+ (R00243, EC 1.4.1.2). Catalysed by glutamate dehydrogenase: MUO15_02300, MUO15_02675.
- L-Glutamate <=> Ammonia + 2-Oxoglutarate. L-Glutamate + NADP+ + H2O <=> 2-Oxoglutarate + Ammonia + NADPH + H+ (R00248, EC 1.4.1.13). Catalysed by glutamate synthase (NADPH) large chain: gltB (MUO15_17690); glutamate synthase (NADPH) small chain: MUO15_14910, MUO15_17695.
- L-Glutamine + 2-Oxoglutarate => L-Glutamate. 2 L-Glutamate + NADP+ <=> L-Glutamine + 2-Oxoglutarate + NADPH + H+ (R00114, EC 1.4.1.13). Catalysed by glutamate synthase (NADPH) large chain: gltB; glutamate synthase (NADPH) small chain: MUO15_14910, MUO15_17695.
- L-Glutamate => L-Glutamine. ATP + L-Glutamate + Ammonia <=> ADP + Orthophosphate + L-Glutamine (R00253, EC 6.3.1.2). Catalysed by glutamine synthetase: glnA (MUO15_03595), glnA (MUO15_08300).
- L-Glutamine => Ammonia + L-Glutamate. L-Glutamine + H2O <=> L-Glutamate + Ammonia (R00256, EC 3.5.1.2, 6.3.5.5). Catalysed by glutaminase: glsA (MUO15_05520), glsA (MUO15_12385); carbamoyl-phosphate synthase large subunit: carB (MUO15_05150), MUO15_15390; carbamoyl-phosphate synthase small subunit: MUO15_05155, MUO15_15385; phosphoribosylformylglycinamidine synthase subunit PurQ / glutaminase: purQ (MUO15_10760).
- L-Glutamine => Carbamoyl phosphate. 2 ATP + L-Glutamine + HCO3- + H2O <=> 2 ADP + Orthophosphate + L-Glutamate + Carbamoyl phosphate (R00575, EC 6.3.5.5). Catalysed by carbamoyl-phosphate synthase large subunit: carB, MUO15_15390; carbamoyl-phosphate synthase small subunit: MUO15_05155, MUO15_15385.
- 2-Oxoglutaramate => 2-Oxoglutarate. 2-Oxoglutaramate + H2O <=> 2-Oxoglutarate + Ammonia (R00269, EC 3.5.1.3). Catalysed by omega-amidase: MUO15_11790.
- L-Glutamine => D-Glucosamine 6-phosphate. L-Glutamine + D-Fructose 6-phosphate <=> L-Glutamate + D-Glucosamine 6-phosphate (R00768, EC 2.6.1.16). Catalysed by glutamine---fructose-6-phosphate transaminase (isomerizing): glmS (MUO15_12845).
- L-Glutamine => 5-Phosphoribosylamine. 5-Phosphoribosylamine + Diphosphate + L-Glutamate <=> L-Glutamine + 5-Phospho-alpha-D-ribose 1-diphosphate + H2O (R01072, EC 2.4.2.14). Catalysed by amidophosphoribosyltransferase: purF (MUO15_10745).
- (S)-1-Pyrroline-5-carboxylate <=> L-Glutamate. (S)-1-Pyrroline-5-carboxylate + NAD+ + 2 H2O <=> L-Glutamate + NADH + H+ (R00707, EC 1.2.1.88). Catalysed by 1-pyrroline-5-carboxylate dehydrogenase: pruA (MUO15_17980).
- (S)-1-Pyrroline-5-carboxylate <=> L-Glutamate. (S)-1-Pyrroline-5-carboxylate + NADP+ + 2 H2O <=> L-Glutamate + NADPH + H+ (R00708, EC 1.2.1.88). Catalysed by 1-pyrroline-5-carboxylate dehydrogenase: pruA.
- Pyruvate => L-Alanine. L-Alanine + NAD+ + H2O <=> Pyruvate + Ammonia + NADH + H+ (R00396, EC 1.4.1.1). Catalysed by alanine dehydrogenase: ald (MUO15_09715), ald (MUO15_20655).
- 2-Oxosuccinamate => Oxaloacetate. 2-Oxosuccinamate + H2O <=> Oxaloacetate + Ammonia (R00348, EC 3.5.1.3). Catalysed by omega-amidase: MUO15_11790.
- L-Aspartate <=> Oxaloacetate. L-Aspartate + 2-Oxoglutarate <=> Oxaloacetate + L-Glutamate (R00355, EC 2.6.1.1). Catalysed by aspartate aminotransferase: MUO15_02940.
- L-Aspartate => Oxaloacetate. L-Aspartate + H2O + Oxygen <=> Oxaloacetate + Ammonia + Hydrogen peroxide (R00357, EC 1.4.3.16, 1.4.3.2). Catalysed by L-aspartate oxidase: nadB (MUO15_18620); L-amino-acid oxidase: MUO15_05890.
- L-Aspartate <=> L-Asparagine. ATP + L-Aspartate + L-Glutamine + H2O <=> AMP + Diphosphate + L-Asparagine + L-Glutamate (R00578, EC 6.3.5.4). Catalysed by asparagine synthase (glutamine-hydrolysing): asnB (MUO15_06630), MUO15_10220, MUO15_10230, asnB (MUO15_14350), MUO15_21110.
- L-Aspartate => N6-(1,2-Dicarboxyethyl)-AMP. GTP + IMP + L-Aspartate <=> GDP + Orthophosphate + N6-(1,2-Dicarboxyethyl)-AMP (R01135, EC 6.3.4.4). Catalysed by adenylosuccinate synthase: MUO15_14285.
- N6-(1,2-Dicarboxyethyl)-AMP => Fumarate. N6-(1,2-Dicarboxyethyl)-AMP <=> Fumarate + AMP (R01083, EC 4.3.2.2). Catalysed by adenylosuccinate lyase: purB (MUO15_10775).
- L-Aspartate => N-Carbamoyl-L-aspartate. Carbamoyl phosphate + L-Aspartate <=> Orthophosphate + N-Carbamoyl-L-aspartate (R01397, EC 2.1.3.2). Catalysed by aspartate carbamoyltransferase catalytic subunit: MUO15_05165.
- L-Aspartate => N-(L-Arginino)succinate. ATP + L-Citrulline + L-Aspartate <=> AMP + Diphosphate + N-(L-Arginino)succinate (R01954, EC 6.3.4.5). Catalysed by argininosuccinate synthase: MUO15_07805.
- N-(L-Arginino)succinate => Fumarate. N-(L-Arginino)succinate <=> Fumarate + L-Arginine (R01086, EC 4.3.2.1). Catalysed by argininosuccinate lyase: argH (MUO15_07800).

Other genes on the map
- asnB (MUO15_17575): asparagine synthase

This pathway is Alanine, aspartate and glutamate metabolism - Halobacillus amylolyticus.
KEGG pathway hamy00250
Class: Metabolism > Amino acid metabolism
